Organism: Ananas comosus
Source: MapMan bin assignment (PLAZA 5.0)

Genes assigned to this bin (2):
- Aco002964
- LOC109720521 (NF-X1-type zinc finger protein NFXL2)

MapMan bin: RNA biosynthesis > transcriptional regulation > transcriptional repression > transcriptional repressor (NF-X1)
Identifier: 15.5.51.5
Parent bin: RNA biosynthesis > transcriptional regulation > transcriptional repression
